9823 (GEMsforTrophicLevels): Transport reactions (part 12 of 18)
Organism: Sus scrofa
3934 reactions and 602 genes.

- benzoate [cytosol] <=> benzoate [mitochondria]. Intracellular Transport of Benzoate, no gene assigned.
- CDP-diacylglycerol-LD-PI pool [cytosol] <=> CDP-diacylglycerol-LD-PI pool [mitochondria]. Intracellular Transport (EC 1.1.1.197), no gene assigned.
- (7Z,10Z,13Z,16Z,19Z)-docosapentaenoyl-CoA [cytosol] <=> (7Z,10Z,13Z,16Z,19Z)-docosapentaenoyl-CoA [peroxisome]. Fatty Acid Intracellular Transport, no gene assigned.
- CO2 [nucleus] <=> CO2 [cytosol]. CO2 Nuclear Transport via Diffusion, no gene assigned.
- ceramide-1P pool [cytosol] <=> ceramide-1P pool [extracellular]. Crmp Hs Transport (EC 2.7.7.15), no gene assigned. PMID 15585321.
- 4,8-dimethylnonanoylcarnitine [peroxisome] <=> 4,8-dimethylnonanoylcarnitine [mitochondria]. Carnitine Transport Peroxisome to Mitochondria, no gene assigned. PMID 12814641, 15464416.
- 1,2-diacylglycerol-LD-TAG pool [endoplasmic reticulum] => 1,2-diacylglycerol-LD-TAG pool [cytosol]. Transport of Diacylglycerol, Endoplasmatic Reticulum (EC 3.5.4.4), no gene assigned.
- dihydrofolate [cytosol] <=> dihydrofolate [mitochondria]. Dihydrofolate Reversible Mitochondrial Transport (EC 2.8.2.2), no gene assigned. PMID 11375437.
- farnesyl-PP [peroxisome] <=> farnesyl-PP [cytosol]. Lipid, Flip-Flop Intracellular Transport (EC 6.3.2.17), no gene assigned. PMID 12840657.
- farnesyl-PP [cytosol] <=> farnesyl-PP [endoplasmic reticulum]. Transport of Farnesyl Diphosphate into the Endoplasmic Reticulum, no gene assigned.
- farnesyl-PP [peroxisome] <=> farnesyl-PP [endoplasmic reticulum]. Lipid, Flip-Flop Intracellular Transport (EC 6.3.2.17), no gene assigned. PMID 12121718, 12840657, 14713247.
- Ley Glycolipid [extracellular] <=> Ley Glycolipid [cytosol]. Blood Group Intracellular Transport, no gene assigned.
- Ley Glycolipid [Golgi apparatus] <=> Ley Glycolipid [cytosol]. Blood Group Intracellular Transport, no gene assigned.
- Leb Glycolipid [extracellular] <=> Leb Glycolipid [cytosol]. Blood Group Intracellular Transport, no gene assigned.
- Leb Glycolipid [Golgi apparatus] <=> Leb Glycolipid [cytosol]. Blood Group Intracellular Transport (EC 3.2.1.51), no gene assigned.
- Galactosyl Glucosyl Ceramide [cytosol] <=> Galactosyl Glucosyl Ceramide [Golgi apparatus]. Transport of Galactosyl Glucosyl Ceramide (EC 3.2.1.23), no gene assigned.
- Galactosyl Glucosyl Ceramide [cytosol] <=> Galactosyl Glucosyl Ceramide [lysosome]. Transport of Galactosyl Glucosyl Ceramide (EC 3.2.1.23), no gene assigned.
- GDP [cytosol] <=> GDP [Golgi apparatus]. Transport of Guanosine-5'-Diphosphate (EC 2.1.2.10), no gene assigned.
- glucose [endoplasmic reticulum] => glucose [extracellular]. Glucose Transport via Membrane Vesicle (EC 3.2.1.31), no gene assigned. PMID 11882499.
- (S)-Glycerate [cytosol] => (S)-Glycerate [extracellular]. Secretion of L-Glycerate (EC 1.2.3.5), no gene assigned. PMID 9604805.
- (2E)-hexadecenoyl-CoA [cytosol] <=> (2E)-hexadecenoyl-CoA [peroxisome]. Transport of Trans-Hexadec-2-Enoyl Coenzyme A, no gene assigned.
- ATP [cytosol] + H2O [cytosol] + K+ [extracellular] => ADP [cytosol] + H+ [extracellular] + K+ [cytosol] + Pi [cytosol]. H+/K+ Gastric/Non-Gastric P-ATPase And ABC ATPase (EC 3.6.3.10), encoded by ATP4A and ATP4B. PMID 2160952, 7900835.
- HMG-CoA [cytosol] <=> HMG-CoA [peroxisome]. Hydroxymethylglutaryl Coenzyme A Reversible Peroxisomal Transport, no gene assigned. PMID 14713247.
- 4-hydroxyretinoic acid [cytosol] <=> 4-hydroxyretinoic acid [nucleus]. 4-Hydroxyretinoic Acid Transport, Nuclear, no gene assigned. PMID 1503811.
- H+ [cytosol] <=> H+ [endoplasmic reticulum]. H Transporter, Endoplasmic Reticulum, no gene assigned.
- H+ [cytosol] <=> H+ [peroxisome]. H Transporter, Peroxisome, no gene assigned.
- hypoxanthine [lysosome] <=> hypoxanthine [cytosol]. Hypoxanthine Faciliated Transport from Lysosome, encoded by SLC29A3. PMID 12838422, 15701636, 2925670.
- hypoxanthine [cytosol] <=> hypoxanthine [extracellular]. HMR_4848, encoded by SLC29A2. PMID 12838422, 168203, 3728675, 8438778, 12006583, 14747464, 16595656, 17187757, 17279066, 6778226, 7479738, 7419607, 1260500.
- hypoxanthine [cytosol] => hypoxanthine [peroxisome]. HMR_8754, no gene assigned.
- inosine [lysosome] <=> inosine [cytosol]. Transport of Inosine, Faciliated, Lysosomal, encoded by SLC29A3. PMID 12838422, 15701636, 2925670.
- adenosine [cytosol] + inosine [extracellular] <=> adenosine [extracellular] + inosine [cytosol]. HMR_4844 (EC 2.3.1.85), encoded by FASN. PMID 1550832, 8438778.
- adenosine [extracellular] + Na+ [extracellular] => adenosine [cytosol] + Na+ [cytosol]. HMR_4845, encoded by SLC28A1 or SLC28A2 or SLC28A3. PMID 12856181, 10772724.
- adenosine [cytosol] <=> adenosine [extracellular]. HMR_5032, encoded by SLC29A1 or SLC29A2 or SLC29A4. PMID 12838422, 12006583, 14747464, 16595656, 17187757, 17279066, 7479738.
- adenosine [extracellular] + 2 Na+ [extracellular] => adenosine [cytosol] + 2 Na+ [cytosol]. HMR_6355, encoded by SLC28A3. PMID 12856181.
- adenosine [cytosol] <=> adenosine [mitochondria]. HMR_5031, encoded by SLC29A1. PMID 12838422, 12006583, 14747464, 16595656, 17187757, 17279066, 7479738.
- adenosine [cytosol] <=> adenosine [lysosome]. HMR_7714, encoded by SLC29A3.
- adenosine [extracellular] + H+ [extracellular] <=> adenosine [cytosol] + H+ [cytosol]. Adenosine Transport Cnt3, encoded by SLC28A3 or SLC29A4.
- inosine [cytosol] <=> inosine [extracellular]. HMR_5042, encoded by SLC29A1 or SLC29A2. PMID 12838422, 12006583, 14747464, 16595656, 17187757, 17279066, 7479738.
- inosine [extracellular] + Na+ [extracellular] => inosine [cytosol] + Na+ [cytosol]. HMR_6353, encoded by SLC28A2 or SLC28A3. PMID 12856181, 10772724.
- inosine [cytosol] <=> inosine [mitochondria]. HMR_8910, encoded by SLC29A1.
- H+ [extracellular] + inosine [extracellular] <=> H+ [cytosol] + inosine [cytosol]. Inosine Transport in via Proton Symport, Reversible, encoded by SLC28A3.
- inosine [extracellular] + 2 Na+ [extracellular] => inosine [cytosol] + 2 Na+ [cytosol]. HMR_6357, encoded by SLC28A3. PMID 12856181.
- isopentenyl-pPP [endoplasmic reticulum] <=> isopentenyl-pPP [cytosol]. Isopentenyl Diphosphate Transport, Endoplasmatic Reticulum (EC 5.3.3.2), no gene assigned. PMID 11111079.
- isopentenyl-pPP [cytosol] <=> isopentenyl-pPP [peroxisome]. HMR_3948, no gene assigned.
- lactose [Golgi apparatus] => lactose [extracellular]. Lactose Transport from Golgi to Extracellular (Via Vesicle) (EC 1.14.13.9), no gene assigned.
- ATP [cytosol] + H2O [cytosol] + lipoic acid [extracellular] + Na+ [extracellular] => ADP [cytosol] + H+ [cytosol] + lipoic acid [cytosol] + Na+ [cytosol] + Pi [cytosol]. Transport of Lipoate  via Sodium Symport, encoded by SLC5A6. PMID 10329687, 10334869, 12646417, 15561972, 9516450.
- 2-lysolecithin pool [extracellular] <=> 2-lysolecithin pool [cytosol]. Lysophosphatidylcholine Transport, no gene assigned. PMID 9430701.
- 1-acylglycerol-3P pool [extracellular] <=> 1-acylglycerol-3P pool [cytosol]. Monoacylglycerol 2 Transport (EC 1.2.1.5), no gene assigned. PMID 10344773.
- Na+ [extracellular] <=> Na+ [cytosol]. Sodium Transport (Uniport), encoded by SLC5A1 or SLC5A5 or SLC5A3. PMID 10893432, 11024018, 11034615, 12679487, 12748858, 1372904, 15546855, 2490366, 7537337, 7789985, 8063771, 8559252, 8806637, 9341168.
- Na+ [cytosol] + NH4+ [extracellular] <=> Na+ [extracellular] + NH4+ [cytosol]. Sodium/Ammonium Proton Antiporter, encoded by SLC9A1 or SLC9A2 or SLC9A3. PMID 10444453, 12845533, 2536298, 2581505, 7631746, 8199403, 8595899.
- H+ [extracellular] + NH4+ [cytosol] <=> H+ [cytosol] + NH4+ [extracellular]. Transport of Ammonium ion via Proton Antiport (EC 2.7.4.6), encoded by RHAG or RHBG. PMID 10444453, 11024028, 12920597, 1417776, 14966114, 15284342, 8595899.
- NH4+ [cytosol] <=> NH4+ [nucleus]. Transport of Ammonium ion, Nuclear, no gene assigned.
- NH4+ [cytosol] <=> NH4+ [peroxisome]. Transport of Ammonium ion, Peroxisomal (EC 2.7.4.6), no gene assigned.
- octanoyl-CoA [cytosol] <=> octanoyl-CoA [peroxisome]. Fatty Acid Intracellular Transport, no gene assigned.
- 4-oxo-13-cis-retinoate [cytosol] <=> 4-oxo-13-cis-retinoate [nucleus]. 4-Oxo-Retinoic Acid Transport, Nuclear, no gene assigned. PMID 1503811.
- 13-cis-oxo-retinoate [cytosol] <=> 13-cis-oxo-retinoate [nucleus]. 13-Cis-4-Oxo-Retinoic Acid Transport, Nuclear, no gene assigned. PMID 1503811.
- oxalate [peroxisome] => oxalate [cytosol]. Oxalate Transport Out of Peroxisome (EC 4.1.1.23), no gene assigned. PMID 15240345.
- phosphatidate-LD-TAG pool [cytosol] <=> phosphatidate-LD-TAG pool [endoplasmic reticulum]. Phosphatidate Scramblase, no gene assigned. PMID 10856717.
- phosphatidate-LD-TAG pool [cytosol] <=> phosphatidate-LD-TAG pool [Golgi apparatus]. Phosphatidate Scramblase, no gene assigned. PMID 10856717.
- phosphatidate-LD-TAG pool [cytosol] <=> phosphatidate-LD-TAG pool [nucleus]. Phosphatidate Transport, Nuclear, no gene assigned.
- ATP [cytosol] + H2O [cytosol] + PC-LD pool [mitochondria] => ADP [cytosol] + H+ [cytosol] + PC-LD pool [cytosol] + Pi [cytosol]. Phosphatidylcholine Flippase (EC 3.6.3.1), encoded by ATP10A or ENSSSCG00000043519. PMID 10856717, 11353404.
- ATP [cytosol] + H2O [cytosol] + PC-LD pool [cytosol] => ADP [cytosol] + H+ [cytosol] + PC-LD pool [extracellular] + Pi [cytosol]. HMR_0476, encoded by ABCA1. PMID 16858612.
- PC-LD pool [cytosol] <=> PC-LD pool [Golgi apparatus]. HMR_0734, no gene assigned.
- PC-LD pool [cytosol] => PC-LD pool [extracellular]. Transport of Phosphatidylcholine, no gene assigned.
- PC-LD pool [cytosol] <=> PC-LD pool [nucleus]. Phosphatidylcholine Scramblase, no gene assigned.
- Phytanate [extracellular] <=> Phytanate [cytosol]. Fatty Acid Transport via Diffusion (EC 1.14.99.1), no gene assigned.
- Pi [endoplasmic reticulum] <=> Pi [cytosol]. Phosphate Transport, Endoplasmic Reticulum, encoded by SLC37A4. PMID 11879177.
- Pi [cytosol] <=> Pi [peroxisome]. Phosphate Transporter, Peroxisome (EC 2.4.1.198), no gene assigned.
- 2(S)-pristanal [peroxisome] <=> 2(S)-pristanal [cytosol]. Transport of Pristanal, Peroxisomal, no gene assigned.
- pristanic acid [peroxisome] <=> pristanic acid [cytosol]. Transport of Pristanic Acid, Peroxisomal (EC 1.13.11.27), no gene assigned.
- ATP [cytosol] + H2O [cytosol] + pristanic acid [cytosol] => ADP [cytosol] + H+ [cytosol] + Pi [cytosol] + pristanic acid [extracellular]. Transport (ATP-Dependent) into Extracellular Space, no gene assigned. PMID 9831619, 5555776, 23104810.
- pyridoxamine-phosphate [cytosol] <=> pyridoxamine-phosphate [mitochondria]. Pyridoxamine 5'-Phosphate Transport via Diffusion, Mitochondrial, no gene assigned. PMID 6263901, 7174673.
- pyridoxal-phosphate [cytosol] <=> pyridoxal-phosphate [mitochondria]. Pyridoxal 5'-Phosphate Transport via Diffusion, Mitochondrial, no gene assigned. PMID 6263901, 7174673.
- 13-cis-retinoate [cytosol] <=> 13-cis-retinoate [nucleus]. 13-Cis-Retinoic Acid Transport, Nuclear (EC 2.4.2.2), no gene assigned. PMID 1503811.
- retinyl-ester [cytosol] => retinyl-ester [extracellular]. Fatty Acid Retinol Efflux, no gene assigned. PMID 1503811.
- Fatty Acid 9-Cis-Retinol [cytosol] => Fatty Acid 9-Cis-Retinol [extracellular]. Fatty Acid Retinol Efflux (9-Cis), no gene assigned. PMID 1503811.
- Protein-Linked Serine Or Threonine Residue (O-Glycosylation Site) [Golgi apparatus] <=> Protein-Linked Serine Or Threonine Residue (O-Glycosylation Site) [lysosome]. Ser/Thr Transport (from Golgi to Lysosome), no gene assigned. PMID 10811962, 11161786.
- 2 H2O [mitochondria] + thiamin-PP [cytosol] => 2 H2O [cytosol] + thiamin-PP [mitochondria]. Thiamine Diphosphate Transport in via Anion Antiport, Mitochondria, no gene assigned. PMID 12014993.
- 3 H2O [extracellular] + thiamin-PPP [cytosol] => 3 H2O [cytosol] + thiamin-PPP [extracellular]. Thiamine Triphosphate Transport in via Anion Antiport, encoded by SLC19A1. PMID 10542220, 14770311.
- (5Z,8Z,11Z,14Z,17Z)-eicosapentaenoyl-CoA [cytosol] <=> (5Z,8Z,11Z,14Z,17Z)-eicosapentaenoyl-CoA [peroxisome]. Fatty Acid Intracellular Transport, no gene assigned.
- 26-hydroxycholesterol [endoplasmic reticulum] <=> 26-hydroxycholesterol [mitochondria]. 27 Hydroxy Cholesterol Transport, no gene assigned.
- 26-hydroxycholesterol [mitochondria] <=> 26-hydroxycholesterol [cytosol]. Transport of 26-Hydroxycholesterol, Intracellular, no gene assigned.
- 26-hydroxycholesterol [cytosol] => 26-hydroxycholesterol [extracellular]. Transport of 26-Hydroxycholesterol, Extracellular Space, within Lipoproteins, no gene assigned. PMID 10998465.
- 5beta-cholestane-3alpha,7alpha-diol [cytosol] <=> 5beta-cholestane-3alpha,7alpha-diol [endoplasmic reticulum]. Lipid, Flip-Flop Intracellular Transport, no gene assigned. PMID 12840657.
- 7alpha,12alpha-dihydroxycholest-4-en-3-one [mitochondria] <=> 7alpha,12alpha-dihydroxycholest-4-en-3-one [endoplasmic reticulum]. Lipid, Flip-Flop Intracellular Transport, no gene assigned. PMID 12840657.
- 7alpha,12alpha-dihydroxycholest-4-en-3-one [endoplasmic reticulum] + ATP [endoplasmic reticulum] + H2O [endoplasmic reticulum] => 7alpha,12alpha-dihydroxycholest-4-en-3-one [cytosol] + ADP [endoplasmic reticulum] + H+ [endoplasmic reticulum] + Pi [endoplasmic reticulum]. HMR_1592, no gene assigned. PMID 12543708.
- 7alpha,12alpha-dihydroxycholest-4-en-3-one [cytosol] <=> 7alpha,12alpha-dihydroxycholest-4-en-3-one [endoplasmic reticulum]. HMR_1593, no gene assigned. PMID 12543708.
- 7alpha,12alpha-dihydroxycholest-4-en-3-one [cytosol] + ATP [cytosol] + H2O [cytosol] => ADP [cytosol] + H+ [cytosol] + Pi [cytosol] + 7alpha,12alpha-dihydroxycholest-4-en-3-one [extracellular]. Transport of 7Alpha, 12Alpha-Dihydroxycholest-4-En-3-One, Active Transport, encoded by ABCB11 or ABCC3 or ABCC11. PMID 19498215.
- Cholesterol Ester [extracellular] <=> Cholesterol Ester [cytosol]. Cholesterol Ester Transporter, no gene assigned. PMID 12840657.
- cholest-5-ene-3beta,7alpha,24(S)-triol [endoplasmic reticulum] <=> cholest-5-ene-3beta,7alpha,24(S)-triol [cytosol]. 24 Trihydroxy Cholesterol Transport (EC 6.2.1.7), no gene assigned.
- cholest-5-ene-3beta,7alpha,24(S)-triol [cytosol] <=> cholest-5-ene-3beta,7alpha,24(S)-triol [extracellular]. 24 Trihydroxy Cholesterol Transport (EC 6.2.1.7), no gene assigned.
- cholest-5-ene-3beta,7alpha,25-triol [endoplasmic reticulum] <=> cholest-5-ene-3beta,7alpha,25-triol [cytosol]. 25 Trihydroxy Cholesterol Transport (EC 6.2.1.7), no gene assigned.
- cholest-5-ene-3beta,7alpha,25-triol [cytosol] <=> cholest-5-ene-3beta,7alpha,25-triol [extracellular]. 25 Trihydroxy Cholesterol Transport (EC 6.2.1.7), no gene assigned.
- cholest-5-ene-3beta,7alpha,27-triol [endoplasmic reticulum] <=> cholest-5-ene-3beta,7alpha,27-triol [cytosol]. 27 Trihydroxy Cholesterol Transport, no gene assigned.
- cholest-5-ene-3beta,7alpha,27-triol [cytosol] <=> cholest-5-ene-3beta,7alpha,27-triol [extracellular]. 27 Trihydroxy Cholesterol Transport, no gene assigned.
- arachidonate [lysosome] => arachidonate [endoplasmic reticulum]. Transport Reaction, no gene assigned. PMID 11023036, 12739169, 12856180, 12883891, 1554704, 18021224, 4553030, 793184, 8725559, 8781017.
- palmitate [lysosome] => palmitate [endoplasmic reticulum]. Transport Reaction, no gene assigned. PMID 11023036, 12739169, 12856180, 12883891, 1554704, 18021224, 4553030, 793184, 8725559, 8781017.
- stearidonic acid [lysosome] => stearidonic acid [endoplasmic reticulum]. Solute Carrier Family 27 (Fatty Acid Transporter), Member 5 Tcdb:4.C.1.1.5 Tcdb:4.C.1.1.8, encoded by SLC27A5. PMID 11023036, 12739169, 12856180, 12883891, 1554704, 18021224, 4553030, 793184, 8725559, 8781017.
- linoleate [lysosome] => linoleate [endoplasmic reticulum]. Vesicular Transport, no gene assigned. PMID 11023036, 12739169, 12856180, 12883891, 1554704, 18021224, 4553030, 793184, 8725559, 8781017.
- lanosterol [endoplasmic reticulum] => lanosterol [peroxisome]. Postulated Transport Reaction, no gene assigned. PMID 11023036, 12739169, 12856180, 12883891, 1554704, 18021224, 4553030, 793184, 8725559, 8781017.
- choloyl-CoA [endoplasmic reticulum] <=> choloyl-CoA [cytosol]. Postulated Transport Reaction, no gene assigned. PMID 10884298, 6469982.
- choloyl-CoA [cytosol] <=> choloyl-CoA [peroxisome]. HMR_1656, no gene assigned. PMID 10884298, 6469982.
- choloyl-CoA [cytosol] + H+ [inner mitochondria] => choloyl-CoA [mitochondria] + H+ [mitochondria]. HMR 7758, encoded by DBI.
- 25(R)DHCA-CoA [endoplasmic reticulum] + ATP [endoplasmic reticulum] + H2O [endoplasmic reticulum] => 25(R)DHCA-CoA [peroxisome] + ADP [endoplasmic reticulum] + H+ [endoplasmic reticulum] + Pi [endoplasmic reticulum]. Postulated Transport Reaction, no gene assigned. PMID 12543708, 17034878.
- ATP [peroxisome] + H2O [peroxisome] + taurocholate [peroxisome] => ADP [peroxisome] + H+ [peroxisome] + Pi [peroxisome] + taurocholate [extracellular]. Vesicular Transport, no gene assigned. PMID 12663868, 14716480, 15209530, 15297262, 1599411, 17416343, 9068608.
- 3alpha,7alpha-dihydroxy-5beta-cholest-24-enoyl-CoA [mitochondria] <=> 3alpha,7alpha-dihydroxy-5beta-cholest-24-enoyl-CoA [cytosol]. Postulated Transport Reaction, no gene assigned. PMID 10884298, 6469982.
- ATP [peroxisome] + H2O [peroxisome] + taurochenodeoxycholate [peroxisome] => ADP [peroxisome] + H+ [peroxisome] + Pi [peroxisome] + taurochenodeoxycholate [extracellular]. Vesicular Transport, no gene assigned. PMID 15297262, 17416343.
- gamma-linolenate [lysosome] => gamma-linolenate [endoplasmic reticulum]. Vesicular Transport (EC 3.1.1.13), no gene assigned. PMID 11023036, 12739169, 12856180, 12883891, 1554704, 18021224, 4553030, 793184, 8725559, 8781017.
- oleate [lysosome] => oleate [endoplasmic reticulum]. Vesicular Transport (EC 3.1.1.13), no gene assigned. PMID 11023036, 12739169, 12856180, 12883891, 1554704, 18021224, 4553030, 793184, 8725559, 8781017.
- palmitolate [lysosome] => palmitolate [endoplasmic reticulum]. Vesicular Transport (EC 3.1.1.13), no gene assigned. PMID 11023036, 12739169, 12856180, 12883891, 1554704, 18021224, 4553030, 793184, 8725559, 8781017.
- linolenate [lysosome] => linolenate [endoplasmic reticulum]. Vesicular Transport, no gene assigned. PMID 11023036, 12739169, 12856180, 12883891, 1554704, 18021224, 4553030, 793184, 8725559, 8781017.
- dihomo-gamma-linolenate [lysosome] => dihomo-gamma-linolenate [endoplasmic reticulum]. Vesicular Transport, no gene assigned. PMID 11023036, 12739169, 12856180, 12883891, 1554704, 18021224, 4553030, 793184, 8725559, 8781017.
- formaldehyde [extracellular] <=> formaldehyde [cytosol]. Free Diffusion (EC 4.2.1.1), no gene assigned. PMID 10938543, 11493685, 12713833, 12747791, 14640555, 17259996, 17504134, 17826101, 7011879, 7672338.
- formaldehyde [cytosol] <=> formaldehyde [mitochondria]. HMR_8532, no gene assigned.
- formaldehyde [cytosol] <=> formaldehyde [peroxisome]. HMR 3867, no gene assigned.
- formaldehyde [cytosol] <=> formaldehyde [lysosome]. HMR_8531, no gene assigned.
- Pi [cytosol] => Pi [extracellular]. Facilitated Diffusion (EC 4.2.1.1), no gene assigned. PMID 10938543, 11493685, 12713833, 12747791, 14640555, 17259996, 17504134, 17826101, 7011879, 7672338.
- thioredoxin [cytosol] => thioredoxin [mitochondria]. Active Transport (EC 3.4.19.9), no gene assigned. PMID 12930836, 16288981, 911815.
- palmitoleoyl-CoA [cytosol] <=> palmitoleoyl-CoA [mitochondria]. Postulated Transport Reaction (EC 2.3.1.86), no gene assigned.
- ATP [cytosol] + H2O [cytosol] + Gm4-Pool [cytosol] => ADP [cytosol] + H+ [cytosol] + Pi [cytosol] + Gm4-Pool [extracellular]. ATP-Binding Cassette (ABC) Tcdb:3.A.1.211.1 (EC 1.3.1.27), encoded by ABCA1. PMID 16858612.
- gamma-linolenoyl-CoA [cytosol] <=> gamma-linolenoyl-CoA [endoplasmic reticulum]. Utilized Transport, no gene assigned. PMID 10049700, 10574970, 11389679, 11557028, 11564694, 12824232, 12930836, 14574404, 16288981, 911815.
- dihomo-gamma-linolenoyl-CoA [cytosol] <=> dihomo-gamma-linolenoyl-CoA [endoplasmic reticulum]. Utilized Transport, no gene assigned. PMID 10049700, 10574970, 11389679, 11557028, 11564694, 12824232, 12930836, 14574404, 16288981, 911815.
- 1.5 Na+ [extracellular] + Pi [extracellular] <=> 1.5 Na+ [cytosol] + Pi [cytosol]. Phosphate Transport In/Out via Na+ Symporter, encoded by SLC20A2 or SLC20A1. PMID 12759754.
- O-acetylcarnitine [peroxisome] <=> O-acetylcarnitine [cytosol]. Transport of Acetylcarnitine from Peroxisomes to Cytosol, encoded by SLC25A20.
- O-acetylcarnitine [cytosol] <=> O-acetylcarnitine [mitochondria]. O-Acetylcarnintine Transport into Mitochondria via Diffusion (EC 3.1.3.2), encoded by SLC25A20. PMID 14598172, 977593.
- O-acetylcarnitine [extracellular] <=> O-acetylcarnitine [cytosol]. Transport of Acetyl Carnitine, no gene assigned.
- 4,8-dimethylnonanoylcarnitine [peroxisome] <=> 4,8-dimethylnonanoylcarnitine [cytosol]. Transport of Dimethylnonanoylcarnitine from Peroxisomes to Cytosol, encoded by SLC25A20.
- (4Z,7Z,10Z,13Z,16Z)-docosapentaenoyl-CoA [cytosol] + ATP [cytosol] + H2O [cytosol] => (4Z,7Z,10Z,13Z,16Z)-docosapentaenoyl-CoA [peroxisome] + ADP [cytosol] + H+ [cytosol] + Pi [cytosol]. Transport of Docosapentenoylcoa into Peroxisomes., encoded by ABCD2 and ABCD1. PMID 18854420.
- ATP [cytosol] + H2O [cytosol] + 13-Docosenoyl Coenzyme A [cytosol] => ADP [cytosol] + H+ [cytosol] + Pi [cytosol] + 13-Docosenoyl Coenzyme A [peroxisome]. Transport of 13-Docosenoylcoa into Peroxisomes, encoded by ABCD2 and ABCD1. PMID 18854420.
- ATP [cytosol] + docosanoyl-CoA [cytosol] + H2O [cytosol] => ADP [cytosol] + docosanoyl-CoA [peroxisome] + H+ [cytosol] + Pi [cytosol]. Transport of Behenoylcoa into Peroxisomes, encoded by ABCD2 and ABCD1. PMID 18854420.
- (15Z)-tetracosenoyl-CoA [cytosol] + ATP [cytosol] + H2O [cytosol] => (15Z)-tetracosenoyl-CoA [peroxisome] + ADP [cytosol] + H+ [cytosol] + Pi [cytosol]. Transport of Nervonylcoa into Peroxisomes, encoded by ABCD2 and ABCD1. PMID 18854420.
- ATP [cytosol] + H2O [cytosol] + phytanoyl-CoA [cytosol] => ADP [cytosol] + H+ [cytosol] + phytanoyl-CoA [peroxisome] + Pi [cytosol]. Transport of Phytanoylcoa from Cytosol to Peroxisomes., encoded by ENSSSCG00000028620. PMID 11356164.
- (6Z,9Z,12Z,15Z)-octadecatetraenoyl-CoA [cytosol] + ATP [cytosol] + H2O [cytosol] => ADP [cytosol] + H+ [cytosol] + Pi [cytosol] + (6Z,9Z,12Z,15Z)-octadecatetraenoyl-CoA [peroxisome]. Transport of Stearidonylcoa into Peroxisomes., encoded by ABCD1.
- H+ [extracellular] + D-alanyl-D-alanine [extracellular] => H+ [cytosol] + D-alanyl-D-alanine [cytosol]. Transport of Alanylalanine by the Apical Pept1 Amino Acid Transporters, encoded by SLC15A1. PMID 7858848, 14965252, 14977407, 10330047.
- H+ [extracellular] + carnosine [extracellular] => carnosine [cytosol] + H+ [cytosol]. Transport of L-Carnosine by the Apical Pept1 Amino Acid Transporters, encoded by SLC15A1. PMID 7858848, 14965252, 14977407, 10330047.
- carnosine [extracellular] <=> carnosine [cytosol]. Transport of Carnosine, no gene assigned.
- carnosine [lysosome] => carnosine [cytosol]. Transport of L-Carnosine by Hpt3 Or Hpt4 Peptide Transporter, encoded by SLC15A3 or SLC15A4. PMID 16289537, 12905028, 17681807.
- Glycyl-Glycine [extracellular] => Glycyl-Glycine [cytosol]. Transport of Glycyl-Glycine by the Apical Pept1 Amino Acid Transporters, encoded by SLC15A1. PMID 7858848, 14965252, 14977407, 10330047.
- H+ [extracellular] + Glycyl-Phenylalanine [extracellular] => H+ [cytosol] + Glycyl-Phenylalanine [cytosol]. Transport of Glycylphenylalanine by the Apical Pept1 Amino Acid Transporters, encoded by SLC15A1. PMID 7858848, 14965252, 14977407, 10330047.
- H+ [extracellular] + Glycylsarcosine [extracellular] => H+ [cytosol] + Glycylsarcosine [cytosol]. Transport of Glycylsarcosine by the Apical Pept1 Amino Acid Transporters, encoded by SLC15A1. PMID 7858848, 14965252, 14977407, 10330047.
- H+ [lysosome] + histidine [lysosome] => H+ [cytosol] + histidine [cytosol]. Transport of L-Histidine by Hpt3 Or Hpt4 Peptide Transporters, encoded by SLC15A3 or SLC15A4. PMID 16289537, 12905028, 17681807.
- 2 5(S)-HPETE [cytosol] <=> 2 5(S)-HPETE [endoplasmic reticulum]. Transport of 5-HPETE into the Enterocytes, encoded by ENSSSCG00000008214. PMID 9555061, 9054409, 9082452.
- H+ [extracellular] + Leucyl-Glycine [extracellular] => H+ [cytosol] + Leucyl-Glycine [cytosol]. Transport of Leucylglycine by the Apical Pept1 Amino Acid Transporters, encoded by SLC15A1. PMID 7858848, 14965252, 14977407, 10330047.
- alpha-tocopherol [cytosol] + ATP [cytosol] + H2O [cytosol] => ADP [cytosol] + alpha-tocopherol [extracellular] + H+ [cytosol] + Pi [cytosol]. Efflux of Alpha-Tocopherol into the Lyphatics in Chylomicrons, encoded by ABCA1. PMID 15213020, 17320165.
- D-3-amino-isobutanoate [cytosol] <=> D-3-amino-isobutanoate [mitochondria]. Transport of 3Aib_D into Mitochondria, no gene assigned.
- SAH [mitochondria] <=> SAH [cytosol]. Diffusion of S-Adenosyl-L-Homocysteine, no gene assigned. PMID 8283303.
- ubiquinone [extracellular] <=> ubiquinone [cytosol]. Transport of Q10, no gene assigned.
- dATP [cytosol] => dATP [mitochondria]. Transport of dATP into Mitochondria, no gene assigned. PMID 16816105, 17403938.
- dCTP [cytosol] => dCTP [mitochondria]. Transport of dCTP into Mitochondria, no gene assigned. PMID 16816105, 17403938.
- dGTP [cytosol] => dGTP [mitochondria]. Transport of dGTP into Mitochondria, no gene assigned. PMID 16816105, 17403938.
- DHAP [mitochondria] => DHAP [cytosol]. Transport of Dihydroxyacetone Phosphate into Cytosol, no gene assigned.
- DHAP [cytosol] <=> DHAP [peroxisome]. HMR_4393, no gene assigned. PMID 17045662.
- DHAP [extracellular] <=> DHAP [cytosol]. Transport of Dihydroxyacetone Phosphate, no gene assigned.
- dTTP [cytosol] => dTTP [mitochondria]. Transport of dTTP into Mitochondria, no gene assigned. PMID 16816105, 17403938.
- H2O + FMN => Pi + riboflavin in the extracellular. Acid Phosphatase (FMN), Extracellular, encoded by LOC100522404.
- riboflavin [cytosol] <=> riboflavin [extracellular]. HMR_6505, no gene assigned.
- ATP [cytosol] + H2O [cytosol] + riboflavin [extracellular] => ADP [cytosol] + H+ [cytosol] + Pi [cytosol] + riboflavin [cytosol]. HMR_8730, encoded by SLC52A3.
- ATP [cytosol] + H2O [cytosol] + riboflavin [cytosol] => ADP [cytosol] + H+ [cytosol] + Pi [cytosol] + riboflavin [extracellular]. Secretion of Riboflavin, encoded by SLC52A2. PMID 21854757, 20463145.
- H+ [cytosol] + K+ [extracellular] <=> H+ [extracellular] + K+ [cytosol]. K Transport, no gene assigned.
- NAD+ [cytosol] <=> NAD+ [mitochondria]. Transport of NAD into Mitochondria, no gene assigned.
- H2O + pantetheine => pantothenate + cysteamine in the extracellular. (R)-Pantetheine Amidohydrolase (EC 3.5.1.92), no gene assigned.
- O2 + cysteamine => H+ + hypotaurine in the extracellular. Cysteamine:Oxygen Oxidoreductase, Extracellular (EC 1.13.11.19), no gene assigned.
- Na+ [extracellular] + pantothenate [extracellular] => Na+ [cytosol] + pantothenate [cytosol]. HMR_4721, encoded by SLC5A6. PMID 10334869, 12603856, 17024033, 9516450.
- pantothenate [cytosol] => pantothenate [extracellular]. Release of Pantothenate, no gene assigned. PMID 21749321.
- ATP [cytosol] + H2O [cytosol] + 2 Na+ [extracellular] + pantothenate [extracellular] => ADP [cytosol] + H+ [cytosol] + 2 Na+ [cytosol] + pantothenate [cytosol] + Pi [cytosol]. HMR_8930, encoded by SLC5A6.
- pantothenate [extracellular] <=> pantothenate [cytosol]. Transport of (R)-Pantothenate, no gene assigned.
- 2 Na+ [extracellular] + pantothenate [extracellular] => 2 Na+ [cytosol] + pantothenate [cytosol]. HMR_9607, encoded by SLC5A6.
- ATP [cytosol] + H2O [cytosol] + Na+ [extracellular] + pantothenate [extracellular] => ADP [cytosol] + H+ [cytosol] + Na+ [cytosol] + pantothenate [cytosol] + Pi [cytosol]. Pantothenate Sodium Symporter Ii, encoded by SLC5A6. PMID 10329687, 10334869, 12646417, 15561972, 9516450.
- PPi [cytosol] <=> PPi [mitochondria]. Diphopshate Transporter, Mitochondrial, no gene assigned.
- ATP + H+ + phosphopantetheine <=> PPi + dephospho-CoA in the extracellular. Phosphopantetheine Adenylyltransferase, Extracellular (EC 2.7.7.3), no gene assigned.
- ubiquinol [cytosol] <=> ubiquinol [extracellular]. Transport of Ubiquinol into Lymph, no gene assigned. PMID 17482886.
- S-Sulfo-L-Cysteine [cytosol] <=> S-Sulfo-L-Cysteine [extracellular]. Secretion of Sulfocysteine into Extracellular Space, no gene assigned. PMID 2621485.
- ubiquinol [mitochondria] <=> ubiquinol [cytosol]. Transport of Ubiquinol into Cytosol, no gene assigned.
- ubiquinone [cytosol] <=> ubiquinone [mitochondria]. Transport of Ubiquinone into Mitochondria, no gene assigned.
- 4-hydroxyphenylpyruvate [extracellular] <=> 4-hydroxyphenylpyruvate [cytosol]. Transport of 3- (4-Hydroxyphenyl)Pyruvate, no gene assigned.
- 4-hydroxyphenylpyruvate [cytosol] + H+ [cytosol] <=> 4-hydroxyphenylpyruvate [mitochondria] + H+ [mitochondria]. HMR_6781, no gene assigned.
- 3-methyl-2-oxobutyrate [extracellular] <=> 3-methyl-2-oxobutyrate [cytosol]. Transport of 3-Methyl-2-Oxobutanoate, no gene assigned.
- 3-methyl-2-oxobutyrate [cytosol] <=> 3-methyl-2-oxobutyrate [mitochondria]. HMR_3746, no gene assigned.
- 3-methyl-2-oxobutyrate [cytosol] + H+ [cytosol] => 3-methyl-2-oxobutyrate [mitochondria] + H+ [mitochondria]. 3-Methyl-2-Oxobutanoate Mitochondrial Transport via Proton Symport, no gene assigned. PMID 8428987.
- 2-oxo-3-methylvalerate [extracellular] <=> 2-oxo-3-methylvalerate [cytosol]. Transport of 3-Methyl-2-Oxopentanoate, no gene assigned.
- 2-oxo-3-methylvalerate [cytosol] + H+ [cytosol] => 2-oxo-3-methylvalerate [mitochondria] + H+ [mitochondria]. HMR_8093, no gene assigned.
- 4-methyl-2-oxopentanoate [extracellular] <=> 4-methyl-2-oxopentanoate [cytosol]. Transport of 4-Methyl-2-Oxopentanoate, no gene assigned.
- 4-methyl-2-oxopentanoate [cytosol] + H+ [cytosol] => 4-methyl-2-oxopentanoate [mitochondria] + H+ [mitochondria]. HMR_8099, no gene assigned.
- 5-methylthioadenosine [extracellular] <=> 5-methylthioadenosine [cytosol]. Transport of 5-S-Methyl-5-Thioadenosine, no gene assigned.
- 2 Na+ [extracellular] + 5-oxoproline [extracellular] <=> 5-oxoproline [cytosol] + 2 Na+ [cytosol]. Transport of 5-Oxoprolinate, no gene assigned.
- SAH [extracellular] <=> SAH [cytosol]. Transport of S-Adenosyl-L-Homocysteine, no gene assigned.
- AICAR [extracellular] <=> AICAR [cytosol]. Transport of 5-Amino-1- (5-Phospho-D-Ribosyl)Imidazole-4-Carboxamide (EC 1.1.1.44), no gene assigned.
- anthranilate [extracellular] <=> anthranilate [cytosol]. Transport of Anthranilate, no gene assigned.
- N-carbamoyl-L-aspartate [extracellular] <=> N-carbamoyl-L-aspartate [cytosol]. Transport of N-Carbamoyl-L-Aspartate, no gene assigned.
- Na+ [extracellular] + glyceraldehyde [extracellular] <=> glyceraldehyde [cytosol] + Na+ [cytosol]. Transport of Glyceraldehyde, no gene assigned.
- 3-hydroxyanthranilate [extracellular] <=> 3-hydroxyanthranilate [cytosol]. Transport of 3-Hydroxyanthranilate, no gene assigned.
- 2-phospho-D-glycerate [extracellular] <=> 2-phospho-D-glycerate [cytosol]. Transport of 2-Phospho-D-Glycerate, no gene assigned.
- phosphocholine [extracellular] <=> phosphocholine [cytosol]. Transport of Choline Phosphate, no gene assigned.
- phosphocholine [cytosol] <=> phosphocholine [lysosome]. HMR_8244, no gene assigned.
- phosphocholine [cytosol] <=> phosphocholine [Golgi apparatus]. HMR_8243, no gene assigned.
- phosphocholine [cytosol] <=> phosphocholine [nucleus]. Choline Phosphate Intracellular Transport, no gene assigned.
- L-cystathionine [extracellular] <=> L-cystathionine [cytosol]. Transport of Cystine, no gene assigned.
- L-cystathionine [cytosol] <=> L-cystathionine [mitochondria]. HMR_3921, no gene assigned.
- dCMP [extracellular] <=> dCMP [cytosol]. Transport of dCMP, no gene assigned.
- dCMP [cytosol] <=> dCMP [lysosome]. HMR_8490, no gene assigned.
- dCMP [mitochondria] <=> dCMP [cytosol]. DCMPtm, no gene assigned.
- dimethylglycine [extracellular] <=> dimethylglycine [cytosol]. Transport of Dimethylglycine, no gene assigned.
- dimethylglycine [cytosol] <=> dimethylglycine [mitochondria]. HMR_8438, no gene assigned.
- fumarate [extracellular] <=> fumarate [cytosol]. Transport of Fumarate, no gene assigned.
- sn-glycerol-3-PC [extracellular] <=> sn-glycerol-3-PC [cytosol]. Transport of Glycerophosphocholine, no gene assigned.
- glucuronate [extracellular] <=> glucuronate [cytosol]. Transport of D-Glucuronate, no gene assigned.
- glucuronate [cytosol] + H+ [cytosol] <=> glucuronate [lysosome] + H+ [lysosome]. HMR_8887, encoded by SLC17A5.
- glucuronate [cytosol] => glucuronate [endoplasmic reticulum]. HMR_8886, no gene assigned.
- xanthine [extracellular] <=> xanthine [cytosol]. Transport of Xanthine, no gene assigned.
- xanthine [cytosol] <=> xanthine [peroxisome]. HMR_4647, no gene assigned.
- xanthosine-5-phosphate [extracellular] <=> xanthosine-5-phosphate [cytosol]. Transport of XMP, no gene assigned.
- xanthosine [extracellular] <=> xanthosine [cytosol]. Transport of Xanthosine, no gene assigned.
- 3-phospho-D-glycerate [extracellular] <=> 3-phospho-D-glycerate [cytosol]. Transport of 3-Phospho-D-Glycerate, no gene assigned.
- 3-phospho-D-glycerate [cytosol] <=> 3-phospho-D-glycerate [mitochondria]. HMR_4367, no gene assigned. PMID 4358819.
- UDP-glucuronate [extracellular] <=> UDP-glucuronate [cytosol]. Transport of UDP-Glucuronate, no gene assigned.
- UDP-glucuronate [cytosol] + UDP-N-acetylglucosamine [cytosol] => 2 H+ [cytosol] + hyaluronan biosynthesis, precursor 1 [extracellular] + 2 UDP [cytosol]. HMR_7568 (EC 2.4.1.212), encoded by HAS1 or LOC100737755 or HAS3.
- hyaluronan biosynthesis, precursor 1 [extracellular] + UDP-glucuronate [cytosol] + UDP-N-acetylglucosamine [cytosol] => 2 H+ [cytosol] + hyaluronate [extracellular] + 2 UDP [cytosol]. HMR_7569 (EC 2.4.1.212), encoded by HAS1 or LOC100737755 or HAS3.
- hyaluronate [extracellular] => hyaluronate [lysosome]. HMR_7570, no gene assigned.
- IMP [extracellular] <=> IMP [cytosol]. Transport of IMP, no gene assigned.
- sn-glycerol-3-phosphate [extracellular] <=> sn-glycerol-3-phosphate [cytosol]. Transport of Glycerophosphoric Acid, no gene assigned.
- Pi [mitochondria] + sn-glycerol-3-phosphate [cytosol] => Pi [cytosol] + sn-glycerol-3-phosphate [mitochondria]. HMR_6389, encoded by SLC37A1. PMID 12811562.
- sn-glycerol-3-phosphate [cytosol] => sn-glycerol-3-phosphate [mitochondria]. HMR_8891, no gene assigned.
- sn-glycerol-3-phosphate [cytosol] <=> sn-glycerol-3-phosphate [peroxisome]. HMR_5414, no gene assigned. PMID 17045662.
- Glycerol 2-Phosphate <=> sn-glycerol-3-phosphate in the cytosol. Formation of Glycerol-3-Phosphate (EC 3.1.1.4), no gene assigned. PMID 182119, 3829393.
- nicotinate ribonucleotide [extracellular] <=> nicotinate ribonucleotide [cytosol]. Transport of Nicotinate D-Ribonucleotide, no gene assigned.
- nicotinate ribonucleotide [cytosol] <=> nicotinate ribonucleotide [nucleus]. HMR_4275, no gene assigned.
- orotidine-5-phosphate [extracellular] <=> orotidine-5-phosphate [cytosol]. Transport of Orotidylic Acid, no gene assigned.
- ATP [cytosol] + H2O [cytosol] + heme [cytosol] => ADP [cytosol] + H+ [cytosol] + heme [extracellular] + Pi [cytosol]. Heme Transport by ABCg2, encoded by ABCG2A.
- argininosuccinate [cytosol] => argininosuccinate [extracellular]. Transport of L-Arginosuccinic Acid, no gene assigned.
- azelaic acid [cytosol] <=> azelaic acid [extracellular]. Transport of Azelaic Acid (C08261, Azelate), Extracellular, no gene assigned.
- 3-Methyl-Thio-Propionate [cytosol] => 3-Methyl-Thio-Propionate [extracellular]. Secretion of 3-Methyl-Thio-Propionate (EC 3.1.1.3), no gene assigned. PMID 3899101, 3085650, 1770796, 3689352.
- H+ [cytosol] + Phenyllactate [cytosol] <=> H+ [extracellular] + Phenyllactate [extracellular]. Transport of Phenyl Lactate (EC 3.1.1.4), no gene assigned.
- 21-hydroxypregnenolone [cytosol] + ATP [cytosol] + H2O [cytosol] => ADP [cytosol] + H+ [cytosol] + Pi [cytosol] + 21-hydroxypregnenolone [extracellular]. Transport of 21-Hydroxypregnenolone, Active Transport (EC 3.1.1.4), no gene assigned.
- 21-hydroxypregnenolone [cytosol] <=> 21-hydroxypregnenolone [extracellular]. Transport of 21-Hydroxypregnenolone, Diffusion (EC 3.1.1.4), no gene assigned.
- 4-hydroxyphenyllactate [cytosol] + H+ [cytosol] <=> H+ [extracellular] + 4-hydroxyphenyllactate [extracellular]. Transport of 3- (4-Hydroxyphenyl)Lactate (EC 3.1.1.4), no gene assigned.
- 3-(3-Hydroxy-Phenyl)Propionate Hydroxy Derivative Glucuronide [cytosol] <=> 3-(3-Hydroxy-Phenyl)Propionate Hydroxy Derivative Glucuronide [extracellular]. Transport of 3- (3-Hydroxy-Phenyl)Propionate Hydroxy Derivative Glucuronide into Urine (EC 3.1.1.4), no gene assigned. PMID 11375750.
- hydracrylate [cytosol] <=> hydracrylate [extracellular]. Transpot of 3-Hydroxypropionate (EC 3.1.1.4), no gene assigned.
- 3-methoxytyramine [cytosol] <=> 3-methoxytyramine [extracellular]. Transport of 3-Methoxytyramine, Diffusion (EC 3.1.1.4), no gene assigned.
- 3-ureidoisobutyrate [cytosol] <=> 3-ureidoisobutyrate [extracellular]. Transport of 3-Ureidoisobutyrate, Diffusion (EC 3.1.1.4), no gene assigned.
- 4-acetamidobutanoate [extracellular] <=> 4-acetamidobutanoate [cytosol]. Diffusion of 4-Acetamidobutanoate (EC 3.1.1.4), no gene assigned.
- gamma-butyrobetaine [cytosol] + Na+ [cytosol] <=> Na+ [extracellular] + gamma-butyrobetaine [extracellular]. Transport of 4- (Trimethylammonio)Butanoate, Sodium Symport (EC 3.1.1.4), no gene assigned.
- gamma-butyrobetaine [cytosol] + H+ [cytosol] <=> H+ [extracellular] + gamma-butyrobetaine [extracellular]. Transport of 4- (Trimethylammonio)Butanoate, Proton Symport (EC 3.1.1.4), no gene assigned.
- 5,6-Dihydrouracil [cytosol] + Na+ [cytosol] <=> Na+ [extracellular] + 5,6-Dihydrouracil [extracellular]. Transport of 5, 6-Dihydrouracil, Sodium Symport (EC 3.1.1.4), no gene assigned.